Organism: Quercus lobata
Source: MapMan bin assignment (PLAZA 5.0)

Genes assigned to this bin (4):
QL01p002834, LOC115993627, QL02p049314, LOC115988415

MapMan bin: Chromatin organisation > histone chaperone activities > histone chaperone (ASF1)
Identifier: 12.2.4
Parent bin: Chromatin organisation > histone chaperone activities
